L-kynurenine degradation in Streptomyces antnestii

Class: Amino-acid degradation. Proteins placed by automatic annotation (unreviewed entries).

Sub-pathway: L-alanine and anthranilate from L-kynurenine
Step 1 of 1: kynureninase (EC 3.7.1.3). Genes: kynU (EOT10_09945, A0A3S2Z290)
  L-kynurenine + H2O = anthranilate + L-alanine + H(+) [RHEA:16813]
  3-hydroxy-L-kynurenine + H2O = 3-hydroxyanthranilate + L-alanine + H(+) [RHEA:25143]
